Organism: Candidatus Protochlamydia amoebophila UWE25. Proteins placed by automatic annotation (unreviewed entries).

Sub-pathway: AMP from ADP
Step 1 of 1: adenylate kinase (EC 2.7.4.3). Genes: adk (PC_RS05015, Q6MCD4)
  AMP + ATP = 2 ADP [RHEA:12973]

Pathway: AMP biosynthesis via salvage pathway (purine metabolism) in Candidatus Protochlamydia amoebophila UWE25.
